Organism: Pelusios castaneus. Proteins placed by automatic annotation (unreviewed entries).

Member: biliverdin reductase (EC 1.3.1.24). Genes: ENSPCEG00000019351.1 (A0A8C8SUD2)
  (4Z,15Z)-bilirubin IXalpha + NADP(+) = biliverdin IXalpha + NADPH + H(+) [RHEA:15793]
  (4Z,15Z)-bilirubin IXalpha + NAD(+) = biliverdin IXalpha + NADH + H(+) [RHEA:15797]

Pathway: protoheme degradation (porphyrin-containing compound metabolism) in Pelusios castaneus.
